Organism: Microsporum canis CBS 113480. Proteins placed by automatic annotation (unreviewed entries).

Sub-pathway: allantoate from (S)-allantoin
Step 1 of 1: allantoinase (EC 3.5.2.5). Genes: MCYG_03383 (C5FLJ2)
  (S)-allantoin + H2O = allantoate + H(+) [RHEA:17029]

Pathway: (S)-allantoin degradation (nitrogen metabolism) in Microsporum canis CBS 113480.
